EMBL GEMs Marinobacter adhaerens HP15: Folate biosynthesis
Organism: Marinobacter adhaerens HP15
3 reactions and 2 genes.
The model file names no subsystems; reactions are grouped by the subsystem or pathway that their identifiers have in BiGG, VMH, KEGG or MetaCyc, so a group may be only a fragment of its pathway.

1. Dihydroneopterin aldolase (DHNPA_1)
   Dihydroneopterin → Glycolaldehyde + 2 Amino 4 hydroxy 6 hydroxymethyl 7 8 dihydropteridine  (cytosol)

2. Dihydropteroate synthase (DHPS)
   4-Aminobenzoate + 2 Amino 4 hydroxy 6 hydroxymethyl 7 8 dihydropteridine → Dihydropteroate + H2O  (cytosol)
   Genes: folP

3. PABB, EC 2.6.1.85
   Chorismate + Ammonium → 4-amino-4-deoxychorismate + H2O  (cytosol)
   Genes: pabB

Genes: folP, pabB